Citrate cycle (TCA cycle) - Streptococcus ruminantium
KEGG pathway srq00020
Organism: Streptococcus ruminantium (Prokaryotes > Bacteria > Bacilli > Streptococcus)
Genes are placed on KEGG's reference pathway by orthology. The organism may not use every step.
Class: Metabolism > Carbohydrate metabolism

The citrate cycle (TCA cycle, Krebs cycle) is an important aerobic pathway for the final steps of the oxidation of carbohydrates and fatty acids. The cycle starts with acetyl-CoA, the activated form of acetate, derived from glycolysis and pyruvate oxidation for carbohydrates and from beta oxidation of fatty acids. The two-carbon acetyl group in acetyl-CoA is transferred to the four-carbon compound of oxaloacetate to form the six-carbon compound of citrate. In a series of reactions two carbons in citrate are oxidized to CO2 and the reaction pathway supplies NADH for use in the oxidative phosphorylation and other metabolic processes. The pathway also supplies important precursor metabolites including 2-oxoglutarate. At the end of the cycle the remaining four-carbon part is transformed back to oxaloacetate. According to the genome sequence data, many organisms seem to lack genes for the full cycle, but contain genes for specific segments.

Pyruvate oxidation, pyruvate => acetyl-CoA (module M00307, complete in this genome):
(1) Pyruvate + Thiamin diphosphate => 2-(alpha-Hydroxyethyl)thiamine diphosphate. Pyruvate + Thiamin diphosphate <=> 2-(alpha-Hydroxyethyl)thiamine diphosphate + CO2 (R00014, EC 1.2.4.1). Catalysed by pyruvate dehydrogenase E1 component subunit alpha: SR187_8360; pyruvate dehydrogenase E1 component subunit beta: SR187_8355.
(2) 2-(alpha-Hydroxyethyl)thiamine diphosphate + Enzyme N6-(lipoyl)lysine <=> [Dihydrolipoyllysine-residue acetyltransferase] S-acetyldihydrolipoyllysine + Thiamin diphosphate (R03270, EC 1.2.4.1). Catalysed by pyruvate dehydrogenase E1 component subunit alpha: SR187_8360; pyruvate dehydrogenase E1 component subunit beta: SR187_8355.
(3) [Dihydrolipoyllysine-residue acetyltransferase] S-acetyldihydrolipoyllysine <=> Acetyl-CoA + Enzyme N6-(dihydrolipoyl)lysine. Acetyl-CoA + Enzyme N6-(dihydrolipoyl)lysine <=> CoA + [Dihydrolipoyllysine-residue acetyltransferase] S-acetyldihydrolipoyllysine (R02569, EC 2.3.1.12). Catalysed by pyruvate dehydrogenase E2 component (dihydrolipoyllysine-residue acetyltransferase): SR187_8350.
* Alternative to steps 1-3: Pyruvate => Acetyl-CoA. Pyruvate + CoA + NAD+ <=> Acetyl-CoA + CO2 + NADH + H+ (R00209, EC 1.2.1.104). Catalysed by pyruvate dehydrogenase E1 component subunit alpha: SR187_8360; pyruvate dehydrogenase E1 component subunit beta: SR187_8355; dihydrolipoyl dehydrogenase: SR187_8340; pyruvate dehydrogenase E2 component (dihydrolipoyllysine-residue acetyltransferase): SR187_8350. Alternatively: 2 Reduced ferredoxin + Acetyl-CoA + CO2 + 2 H+ <=> 2 Oxidized ferredoxin + Pyruvate + CoA (R01196, EC 1.2.7.1). Catalysed by pyruvate-ferredoxin/flavodoxin oxidoreductase: SR187_4460. Alternatively: Pyruvate + CoA + Oxidized flavodoxin <=> Acetyl-CoA + CO2 + Reduced flavodoxin (R10866, EC 1.2.8.1). Catalysed by pyruvate-ferredoxin/flavodoxin oxidoreductase: SR187_4460.
(4) Enzyme N6-(dihydrolipoyl)lysine <=> Enzyme N6-(lipoyl)lysine. Enzyme N6-(dihydrolipoyl)lysine + NAD+ <=> Enzyme N6-(lipoyl)lysine + NADH + H+ (R07618, EC 1.8.1.4). Catalysed by dihydrolipoyl dehydrogenase: SR187_8340.

Modules complete in this genome:
* Pyruvate oxidation, pyruvate => acetyl-CoA (M00307)
